One subsystem of Gut microbiome atlas model msp_0747, a genome-scale metabolic model of unclassified Oscillospiraceae (metagenomic species pangenome msp_0747): 12 reactions.
The model file names no subsystems; reactions are grouped by the subsystem or pathway that their identifiers have in BiGG, VMH, KEGG or MetaCyc, so a group may be only a fragment of its pathway.

- ATP + NAD => NADP + ADP in the cytosol. ATP:NAD+ 2'-phosphotransferase (EC 2.7.1.23), no gene assigned.
- ATP + Nicotinamide ribonucleotide <=> NAD + PPi in the cytosol. ATP:nicotinamide-nucleotide adenylyltransferase (EC 2.7.7.1, 2.7.7.18), no gene assigned.
- NADPH + H+ + 6-Hydroxynicotinate => H2O + NADP + Niacin in the cytosol. nicotinate:NADP+ 6-oxidoreductase (hydroxylating) (EC 1.17.1.5), no gene assigned.
- PPi + Nicotinate ribonucleotide <=> H+ + PRPP + Niacin in the cytosol. Nicotinate D-ribonucleotide:pyrophosphate phosphoribosyltransferase (EC 2.4.2.11), no gene assigned.
- CO2 + PPi + Nicotinate ribonucleotide <=> 2 H+ + PRPP + Quinolinate in the cytosol. Nicotinate-nucleotide:pyrophosphate phosphoribosyltransferase (EC 2.4.2.19), no gene assigned.
- Phosphate + Nicotinate D-ribonucleoside <=> Niacin + Ribose 1-phosphate in the cytosol. Nicotinate D-ribonucleoside:orthophosphate ribosyltransferase (EC 2.4.2.1), no gene assigned.
- Phosphate + N-Ribosylnicotinamide <=> Nicotinamide + Ribose 1-phosphate in the cytosol. N-Ribosylnicotinamide:orthophosphate ribosyltransferase (EC 2.4.2.1), no gene assigned.
- H2O + Nicotinamide ribonucleotide => NH3 + Nicotinate ribonucleotide in the cytosol. Nicotinamide-D-ribonucleotide amidohydrolase (EC 3.5.1.42), no gene assigned.
- ATP + Nicotinate ribonucleotide <=> PPi + Deamido-NAD in the cytosol. ATP:nicotinamide-nucleotide adenylyltransferase (EC 2.7.7.1, 2.7.7.18), no gene assigned.
- ATP + NH3 + Deamido-NAD => NAD + PPi + AMP in the cytosol. Deamino-NAD+:ammonia ligase (AMP-forming) (EC 6.3.1.5), no gene assigned.
- H2O + Nicotinate ribonucleotide => Phosphate + H+ + Nicotinate D-ribonucleoside in the cytosol. Nicotinate D-ribonucleotide phosphohydrolase (EC 3.1.3.5), no gene assigned.
- H2O + Nicotinamide ribonucleotide => Phosphate + H+ + N-Ribosylnicotinamide in the cytosol. Nicotinamide ribonucleotide phosphohydrolase (EC 3.1.3.5), no gene assigned.

Subsystem: Nicotinate and nicotinamide metabolism